Coenzyme A biosynthesis in Dissulfurispira thermophila

Class: Cofactor biosynthesis. Proteins placed by automatic annotation (unreviewed entries).

Sub-pathway: CoA from (R)-pantothenate
Step 1 of 5: pantothenate kinase (EC 2.7.1.33). Genes: coaX (JZK55_04300, A0A7G1GZ37)
  (R)-pantothenate + ATP = (R)-4'-phosphopantothenate + ADP + H(+) [RHEA:16373]
Step 3 of 5: phosphopantothenoylcysteine decarboxylase (EC 4.1.1.36); phosphopantothenate--cysteine ligase (CTP) (EC 6.3.2.5). Genes: coaBC (JZK55_21270, A0A7G1H309)
  N-[(R)-4-phosphopantothenoyl]-L-cysteine + H(+) = (R)-4'-phosphopantetheine + CO2 [RHEA:16793]
  (R)-4'-phosphopantothenate + L-cysteine + CTP = N-[(R)-4-phosphopantothenoyl]-L-cysteine + CMP + diphosphate + H(+) [RHEA:19397]
Step 4 of 5: pantetheine-phosphate adenylyltransferase (EC 2.7.7.3). Genes: coaD (JZK55_12780, A0A7G1H335)
  (R)-4'-phosphopantetheine + ATP + H(+) = 3'-dephospho-CoA + diphosphate [RHEA:19801]
Step 5 of 5: dephospho-CoA kinase (EC 2.7.1.24). Genes: coaE (JZK55_15560, A0A7G1H1G8)
  3'-dephospho-CoA + ATP = ADP + CoA + H(+) [RHEA:18245]
